Lysine degradation in Pseudomonas poae RE*1-1-14
Subsystem of Path2Models BMID000000142439, a genome-scale metabolic model of Pseudomonas poae RE*1-1-14. It holds 9 reactions and 20 genes.
The model assigns no subsystems; reactions are grouped by the KEGG pathway of their KEGG reaction, so a group may be only a fragment of its pathway. Arrows are two-way because the pipeline did not curate directions.

1. (S)-3-Hydroxybutanoyl-CoA hydro-lyase (MNXR1863_i), EC 4.2.1.-, 4.2.1.116, 4.2.1.17, 4.2.1.55
   H2O + crotonoyl-CoA(4-) <-> (S)-3-hydroxybutanoyl-CoA(4-)  (intracellular)
   Genes: fadB or H045_RS08605 or H045_RS09865 or H045_RS14290

2. (S)-3-Hydroxybutanoyl-CoA:NAD+ oxidoreductase (MNXR2899_i), EC 1.1.1.157, 1.1.1.211, 1.1.1.35
   H(+) + NADH(2-) + acetoacetyl-CoA(4-) <-> (S)-3-hydroxybutanoyl-CoA(4-) + NAD(+)  (intracellular)
   Genes: fadB or H045_RS04705 or H045_RS18720

3. 4-Trimethylammoniobutanal:NAD+ 1-oxidoreductase (MNXR6959_i), EC 1.2.1.3, 1.2.1.47
   H2O + NAD(+) + 4-trimethylammoniobutanal <-> 2 H(+) + NADH(2-) + 4-(trimethylammonio)butanoate  (intracellular)
   Genes: H045_RS01050 or exaC or amaB

4. Butanoyl-CoA:(acceptor) 2,3-oxidoreductase (MNXR410_i), EC 1.3.1.44, 1.3.8.1, 1.3.99.2
   H(+) + NADH(2-) + crotonoyl-CoA(4-) <-> butanoyl-CoA + NAD(+)  (intracellular)
   Genes: H045_RS05510 or H045_RS10105

5. Acetyl-CoA:acetyl-CoA C-acetyltransferase (MNXR341_i), EC 2.3.1.16, 2.3.1.9
   CoA + acetoacetyl-CoA(4-) <-> 2 acetyl-CoA(4-)  (intracellular)
   Genes: H045_RS06275 or H045_RS08595 or H045_RS10090 or H045_RS12540 or H045_RS24000

6. 2-Oxoadipate:lipoamde 2-oxidoreductase(decarboxylating and acceptor-succinylating) (MNXR48472_i), EC 1.2.4.2
   2 H(+) + 2-oxoadipate(2-) + Enzyme N6-(lipoyl)lysine <-> CO(2) + [Dihydrolipoyllysine-residue succinyltransferase] S-glutaryldihydrolipoyllysine  (intracellular)
   Genes: H045_RS05265

7. Glutaryl-CoA:dihydrolipoamide S-succinyltransferase (MNXR15077_i), EC 2.3.1.61
   dihydrolipoylprotein + glutaryl-CoA(5-) <-> CoA + [Dihydrolipoyllysine-residue succinyltransferase] S-glutaryldihydrolipoyllysine  (intracellular)
   Genes: odhB

8. Glutaryl-CoA:(acceptor) 2,3-oxidoreductase (decarboxylating) (MNXR58248_i), EC 1.3.8.6, 1.3.99.7
   CO(2) + crotonoyl-CoA(4-) + a reduced electron-transfer flavoprotein <-> Electron-transferring flavoprotein + glutaryl-CoA(5-)  (intracellular)
   Genes: H045_RS21605

9. 5-Aminopentanoate:2-oxoglutarate aminotransferase (MNXR30727_i), EC 2.6.1.48
   5-oxopentanoate + L-glutamate <-> 2-oxoglutarate + 5-aminopentanoate  (intracellular)
   Genes: gabT